Phosphatidylinositol phosphate biosynthesis in Poecilia formosa

Class: Phospholipid metabolism. Proteins placed by automatic annotation (unreviewed entries).

Member: phosphatidylinositol-4,5-bisphosphate 3-kinase (EC 2.7.1.153). Genes: ENSPFOG00000019098.2 (A0A096LPQ5), ENSPFOG00000022926.1 (A0A096LWV8)
  a 1,2-diacyl-sn-glycero-3-phospho-(1D-myo-inositol-4,5-bisphosphate) + ATP = a 1,2-diacyl-sn-glycero-3-phospho-(1D-myo-inositol-3,4,5-trisphosphate) + ADP + H(+) [RHEA:21292]
Member: phosphatidylinositol-4,5-bisphosphate 3-kinase (EC 2.7.1.153); non-specific serine/threonine protein kinase (EC 2.7.11.1); phosphatidylinositol 3-kinase (EC 2.7.1.137); phosphatidylinositol-4-phosphate 3-kinase (EC 2.7.1.154). Genes: ENSPFOG00000012367.1 (A0A087Y3F9)
  a 1,2-diacyl-sn-glycero-3-phospho-(1D-myo-inositol-4,5-bisphosphate) + ATP = a 1,2-diacyl-sn-glycero-3-phospho-(1D-myo-inositol-3,4,5-trisphosphate) + ADP + H(+) [RHEA:21292]
  L-seryl-[protein] + ATP = O-phospho-L-seryl-[protein] + ADP + H(+) [RHEA:17989]
  a 1,2-diacyl-sn-glycero-3-phospho-(1D-myo-inositol) + ATP = a 1,2-diacyl-sn-glycero-3-phospho-(1D-myo-inositol-3-phosphate) + ADP + H(+) [RHEA:12709]
  a 1,2-diacyl-sn-glycero-3-phospho-(1D-myo-inositol 4-phosphate) + ATP = a 1,2-diacyl-sn-glycero-3-phospho-(1D-myo-inositol-3,4-bisphosphate) + ADP + H(+) [RHEA:18373]
Member: phosphatidylinositol-4,5-bisphosphate 3-kinase (EC 2.7.1.153); non-specific serine/threonine protein kinase (EC 2.7.11.1); phosphatidylinositol 3-kinase (EC 2.7.1.137). Genes: ENSPFOG00000004895.1 (A0A087XH12), ENSPFOG00000019194.2 (A0A087YMR4)
  a 1,2-diacyl-sn-glycero-3-phospho-(1D-myo-inositol-4,5-bisphosphate) + ATP = a 1,2-diacyl-sn-glycero-3-phospho-(1D-myo-inositol-3,4,5-trisphosphate) + ADP + H(+) [RHEA:21292]
  L-seryl-[protein] + ATP = O-phospho-L-seryl-[protein] + ADP + H(+) [RHEA:17989]
  a 1,2-diacyl-sn-glycero-3-phospho-(1D-myo-inositol) + ATP = a 1,2-diacyl-sn-glycero-3-phospho-(1D-myo-inositol-3-phosphate) + ADP + H(+) [RHEA:12709]
  1-octadecanoyl-2-(5Z,8Z,11Z,14Z)-eicosatetraenoyl-sn-glycero-3-phospho-1D-myo-inositol 4,5-bisphosphate + ATP = 1-octadecanoyl-2-(5Z,8Z,11Z,14Z-eicosatetraenoyl)-sn-glycero-3-phospho-(1D-myo-inositol 3,4,5-triphosphate) + ADP + H(+) [RHEA:43396]
  1,2-dioctanoyl-sn-glycero-3-phospho-(1D-myo-inositol-4,5-bisphosphate) + ATP = 1,2-dioctanoyl-sn-glycero-3-phospho-(1D-myo-inositol-3,4,5-trisphosphate) + ADP + H(+) [RHEA:55632]
Member: phosphatidylinositol-4,5-bisphosphate 3-kinase (EC 2.7.1.153); non-specific serine/threonine protein kinase (EC 2.7.11.1). Genes: ENSPFOG00000006566.1 (A0A087XMM9)
  a 1,2-diacyl-sn-glycero-3-phospho-(1D-myo-inositol-4,5-bisphosphate) + ATP = a 1,2-diacyl-sn-glycero-3-phospho-(1D-myo-inositol-3,4,5-trisphosphate) + ADP + H(+) [RHEA:21292]
  L-seryl-[protein] + ATP = O-phospho-L-seryl-[protein] + ADP + H(+) [RHEA:17989]
  1-octadecanoyl-2-(5Z,8Z,11Z,14Z)-eicosatetraenoyl-sn-glycero-3-phospho-1D-myo-inositol 4,5-bisphosphate + ATP = 1-octadecanoyl-2-(5Z,8Z,11Z,14Z-eicosatetraenoyl)-sn-glycero-3-phospho-(1D-myo-inositol 3,4,5-triphosphate) + ADP + H(+) [RHEA:43396]
Member: phosphatidylinositol-4,5-bisphosphate 3-kinase (EC 2.7.1.153). Genes: ENSPFOG00000019098.2 (A0A087YMI3)
  a 1,2-diacyl-sn-glycero-3-phospho-(1D-myo-inositol-4,5-bisphosphate) + ATP = a 1,2-diacyl-sn-glycero-3-phospho-(1D-myo-inositol-3,4,5-trisphosphate) + ADP + H(+) [RHEA:21292]
  1-octadecanoyl-2-(5Z,8Z,11Z,14Z)-eicosatetraenoyl-sn-glycero-3-phospho-1D-myo-inositol 4,5-bisphosphate + ATP = 1-octadecanoyl-2-(5Z,8Z,11Z,14Z-eicosatetraenoyl)-sn-glycero-3-phospho-(1D-myo-inositol 3,4,5-triphosphate) + ADP + H(+) [RHEA:43396]
